# Protein processing in endoplasmic reticulum - Salmo salar (Atlantic salmon)
KEGG pathway sasa04141
Organism: Salmo salar (Atlantic salmon) (Eukaryotes > Animals > Fishes > other Teleostei)
Projected from a reference pathway through KEGG orthologs, so not all of it need apply to this organism.
Class: Genetic Information Processing > Folding, sorting and degradation

The endoplasmic reticulum (ER) is a subcellular organelle where proteins are folded with the help of lumenal chaperones. Newly synthesized peptides enter the ER via the sec61 pore and are glycosylated. Correctly folded proteins are packaged into transport vesicles that shuttle them to the Golgi complex. Misfolded proteins are retained within the ER lumen in complex with molecular chaperones. Proteins that are terminally misfolded bind to BiP and are directed toward degradation through the proteasome in a process called ER-associated degradation (ERAD). Accumulation of misfolded proteins in the ER causes ER stress and activates a signaling pathway called the unfolded protein response (UPR). In certain severe situations, however, the protective mechanisms activated by the UPR are not sufficient to restore normal ER function and cells die by apoptosis.

Interactions and regulation (reference wiring, genes placed by orthology):
* sec13 binds 106604626 [SEC24]/106608613 [SEC24] and SAR1A.
* PREB activates SAR1A.
* ero1a/106586106 [ERO1LB] activates p4hb group (p4hb, pdia4, PDIA6, txndc5, 106590560 [PDIA4], 106579628 [TXNDC5]).
* bcap31 binds the complex of ssra group (ssra, ssr1, SSRB, SSRG, ssrd, SSRD) + s61a1 group (s61a1, sc61a, sc61b, sec61b, sc61g, SC61G, sec61g, 106565561 [SEC61A], 106583199 [SEC61A]).
* svip inhibits saks1 group (saks1, ubxn4, ubxn1, ubxn2a, ubxn6, ubxn8, 106586313 [UBXN1_4], 106584400 [UBXN6]) and nploc4/106589896 [NPLOC4].
* svip binds 106562928 [VCP] group (106562928 [VCP], 106569430 [VCP], 106580383 [VCP], 106585012 [VCP]).
* saks1 group binds 106562928 [VCP] group.
* nploc4/106589896 [NPLOC4] binds 106562928 [VCP] group and UFD1.
* eif2ak3 activates eif2s1a group (eif2s1a, 106571672 [EIF2S1], 106602525 [EIF2S1], 106608216 [EIF2S1]) by phosphorylation.
* eif2ak3 activates nf2l2 group (nf2l2, nfe2, nfe2l2a, 106572584 [NFE2L2], 106575067 [NFE2L2]).
* eif2s1a group activates atf4 group (atf4, 106564394 [ATF4], 106591110 [ATF4], 106607446 [ATF4]).
* atf4 group activates 106582666 [DDIT3].
* 106582666 [DDIT3] inhibits 106569189 [BCL2] group (106569189 [BCL2], 106579593 [BCL2], 106590353 [BCL2], 106599248 [BCL2]).
* nf2l2 group activates 106582666 [DDIT3].
* 106604863 [WFS1] inhibits atf6 group (atf6, ATF6, 106568908 [ATF6A], 106599111 [ATF6A]).
* atf6 group activates 106582666 [DDIT3].
* ern2 group (ern2, 106601756 [ERN1], 106606678 [ERN1], 106606681 [ERN1], 106606683 [ERN1]) activates traf2b group (traf2b, traf2a, 106563020 [TRAF2], 106563303 [TRAF2], 106567744 [TRAF2]) and xbp1.
* traf2b group activates map3k5 group (map3k5, 106571336 [MAP3K5], 106583027 [MAP3K5], 106605130 [MAP3K5]).
* map3k5 group activates 106564723 [MAP2K7]/106587435 [MAP2K7].
* 106564723 [MAP2K7]/106587435 [MAP2K7] activates mapk9 group (mapk9, mapk10, mapk8, 106560362 [JNK], 106576863 [JNK], 106579004 [JNK], 106589346 [JNK], 106604910 [JNK]).
* xbp1 activates 106582666 [DDIT3].
* 106569189 [BCL2] group inhibits BAX group (BAX, baxb, 106583949 [BAX], 106601126 [BAX], 106607327 [BAX], 106607328 [BAX]).
* BAX group activates CAN1 group (CAN1, capn8, 106563699 [CAPN1], 106565008 [CAPN1], 106589958 [CAPN1], 106592837 [CAPN1], 106611380 [CAPN1], 106611381 [CAPN1], 106565009 [CAPN2], 106578800 [CAPN2], 106578801 [CAPN2], 106584767 [CAPN2], 106589959 [CAPN2], 106589985 [CAPN2]).

Genes:
* OST4 (106571077): dolichyl-diphosphooligosaccharide---protein glycosyltransferase subunit 4 [K00730]
* mogs (106602766): mannosyl-oligosaccharide glucosidase-like [K01228; EC 3.2.1.106]
* 106609973: mannosyl-oligosaccharide glucosidase-like [K01228; EC 3.2.1.106]
* 106570376: mannosyl-oligosaccharide 1,2-alpha-mannosidase IA-like [K01230; EC 3.2.1.113]
* 106571376: mannosyl-oligosaccharide 1,2-alpha-mannosidase IA-like [K01230; EC 3.2.1.113]
* 106582087: mannosyl-oligosaccharide 1,2-alpha-mannosidase IB-like [K01230; EC 3.2.1.113]
* 106582899: mannosyl-oligosaccharide 1,2-alpha-mannosidase IC-like [K01230; EC 3.2.1.113]
* man1a2 (106586607): mannosidase alpha class 1A member 2 [K01230; EC 3.2.1.113]
* 106605146: mannosyl-oligosaccharide 1,2-alpha-mannosidase IC-like [K01230; EC 3.2.1.113]
* man1a1 (106607779): mannosyl-oligosaccharide 1,2-alpha-mannosidase IA-like [K01230; EC 3.2.1.113]
* 106563699: calpain-1 catalytic subunit-like [K01367; EC 3.4.22.52]
* 106565008: calpain-1 catalytic subunit-like [K01367; EC 3.4.22.52]
* CAN1 (106578020): calpain-1 catalytic subunit-like [K01367; EC 3.4.22.52]
* 106589958: calpain-1 catalytic subunit-like [K01367; EC 3.4.22.52]
* 106592837: calpain-1 catalytic subunit-like [K01367; EC 3.4.22.52]
* CAN1 (106608991): calpain-1 catalytic subunit-like [K01367; EC 3.4.22.52]
* 106611380: calpain-1 catalytic subunit-like [K01367; EC 3.4.22.52]
* 106611381: calpain-1 catalytic subunit-like [K01367; EC 3.4.22.52]
* ngly1 (100380716): N-glycanase 1 [K01456; EC 3.5.1.52]
* BAX (106561972): apoptosis regulator BAX-like [K02159]
* 106583949: apoptosis regulator BAX-like [K02159]
* BAX (106587134): apoptosis regulator BAX-like [K02159]
* baxb (106600761): apoptosis regulator BAX-like [K02159]
* 106601126: apoptosis regulator BAX-like [K02159]
* 106607327: apoptosis regulator BAX-like [K02159]
* 106607328: apoptosis regulator BAX-like [K02159]
* 106569189: apoptosis regulator Bcl-2-like [K02161]
* 106579593: apoptosis regulator Bcl-2-like [K02161]
* 106590353: apoptosis regulator Bcl-2-like [K02161]
* 106599248: apoptosis regulator Bcl-2-like [K02161]
* skp1 (100195936): S-phase kinase-associated protein 1 [K03094]
* skp1 (106567526): S-phase kinase-associated protein 1 [K03094]
* 106563020: TNF receptor-associated factor 2-like [K03173; EC 2.3.2.27]
* 106563303: TNF receptor-associated factor 2-like [K03173; EC 2.3.2.27]
* traf2b (106566762): TNF receptor associated factor 2 [K03173; EC 2.3.2.27]
* 106567744: TNF receptor-associated factor 2-like [K03173; EC 2.3.2.27]
* traf2a (106585142): TNF receptor-associated factor 2-like [K03173; EC 2.3.2.27]
* eif2s1a (100195154): Eukaryotic translation initiation factor 2 subunit 1 [K03237]
* 106571672: eukaryotic translation initiation factor 2 subunit 1 [K03237]
* 106602525: eukaryotic translation initiation factor 2 subunit 1-like [K03237]
* 106608216: eukaryotic translation initiation factor 2 subunit 1-like [K03237]
* hspa8 (100194521): heat shock protein 8 [K03283]
* hsc70 (100196655): heat shock protein 70 [K03283]
* hspa1b (106566386): heat shock 70 kDa protein-like [K03283]
* 106567641: heat shock cognate 70 kDa protein-like [K03283]
* 106572869: heat shock 70 kDa protein-like [K03283]
* hsp70 (106596195): heat shock 70 kDa protein [K03283]
* HSP70 (106599929): heat shock 70 kDa protein-like [K03283]
* 106601018: heat shock 70 kDa protein-like [K03283]
* HSP70 (106603659): heat shock cognate 70 kDa protein [K03283]
* 106607232: heat shock 70 kDa protein-like [K03283]
* 106607282: heat shock 70 kDa protein-like [K03283]
* 106613013: heat shock cognate 70 kDa protein-like [K03283]
* 106569218: cullin-1-like [K03347]
* cul1b (106578388): cullin-1-like [K03347]
* 106599302: cullin-1 [K03347]
* capn8 (106565007): calpain-2 catalytic subunit-like [K03853; EC 3.4.22.53]
* 106565009: calpain-2 catalytic subunit-like [K03853; EC 3.4.22.53]
* 106578800: calpain-2 catalytic subunit-like [K03853; EC 3.4.22.53]
* 106578801: calpain-2 catalytic subunit-like [K03853; EC 3.4.22.53]
* 106584767: calpain-2 catalytic subunit-like [K03853; EC 3.4.22.53]
* 106589959: calpain-2 catalytic subunit-like [K03853; EC 3.4.22.53]
* 106589985: calpain-2 catalytic subunit-like [K03853; EC 3.4.22.53]
* rbx1 (100136424): ring-box 1 [K03868; EC 2.3.2.32]
* rbx1 (106601243): ring-box 1 [K03868; EC 2.3.2.32]
* hsp90ab1 (100136360): heat shock protein 90 alpha family class B member 1 [K04079]
* hs90a (100380418): Heat shock protein HSP 90-alpha [K04079]
* 106571588: heat shock protein HSP 90-alpha 1-like [K04079]
* 106608136: heat shock protein HSP 90-alpha-like [K04079]
* 106608137: heat shock protein HSP 90-alpha 1 [K04079]
* atf4 (100195072): Cyclic AMP-dependent transcription factor ATF-4 [K04374]
* 106564394: cyclic AMP-dependent transcription factor ATF-4-like [K04374]
* 106591110: cyclic AMP-dependent transcription factor ATF-4-like [K04374]
* 106607446: cyclic AMP-dependent transcription factor ATF-4-like [K04374]
* 106571336: mitogen-activated protein kinase kinase kinase 5-like [K04426; EC 2.7.11.25]
* 106583027: mitogen-activated protein kinase kinase kinase 5-like [K04426; EC 2.7.11.25]
* 106605130: mitogen-activated protein kinase kinase kinase 5-like [K04426; EC 2.7.11.25]
* map3k5 (106607751): mitogen-activated protein kinase kinase kinase 5 [K04426; EC 2.7.11.25]
* 106564723: dual specificity mitogen-activated protein kinase kinase 7-like [K04431; EC 2.7.12.2]
* 106587435: dual specificity mitogen-activated protein kinase kinase 7-like [K04431; EC 2.7.12.2]
* 106560362: mitogen-activated protein kinase 10 [K04440; EC 2.7.11.24]
* mapk9 (106563760): mitogen-activated protein kinase 9-like [K04440; EC 2.7.11.24]
* mapk10 (106568502): mitogen-activated protein kinase 10 [K04440; EC 2.7.11.24]
* 106576863: mitogen-activated protein kinase 8-like [K04440; EC 2.7.11.24]
* 106579004: mitogen-activated protein kinase 8 [K04440; EC 2.7.11.24]
* 106589346: mitogen-activated protein kinase 8-like [K04440; EC 2.7.11.24]
* mapk8 (106604288): mitogen-activated protein kinase 8 [K04440; EC 2.7.11.24]
* 106604910: mitogen-activated protein kinase 9-like [K04440; EC 2.7.11.24]
* 106582666: DNA damage-inducible transcript 3 protein-like [K04452]
* ubql4 (100194808): Ubiquilin-4 [K04523]
* UBQL4 (106570499): ubiquilin-4-like [K04523]
* 106585859: ubiquilin-1-like [K04523]
* 106605306: ubiquilin-4-like [K04523]
* ube2j2 (100286428): ubiquitin conjugating enzyme E2 J2 [K04554; EC 2.3.2.23]
* 106565615: ubiquitin-conjugating enzyme E2 J2-like [K04554; EC 2.3.2.23]
* ube2g2 (106582559): ubiquitin conjugating enzyme E2 G2 [K04555; EC 2.3.2.23]
* prkn (106576740): parkin RBR E3 ubiquitin protein ligase [K04556; EC 2.3.2.31]
* ssrd (100196850): translocon-associated protein subunit delta [K04571]
* SSRD (106567025): translocon-associated protein subunit delta [K04571]
* ganaba (106563465): glucosidase II alpha subunit [K05546; EC 3.2.1.207]
* 106604381: neutral alpha-glucosidase AB-like [K05546; EC 3.2.1.207]
* 106612084: neutral alpha-glucosidase AB-like [K05546; EC 3.2.1.207]
* nf2l2 (100194778): Nuclear factor erythroid 2-related factor 2 [K05638]
* nfe2 (106567066): transcription factor NF-E2 45 kDa subunit-like [K05638]
* 106572584: transcription factor NF-E2 45 kDa subunit-like [K05638]
* 106575067: nuclear factor erythroid 2-related factor 2-like [K05638]
* nfe2l2a (106586247): nuclear factor erythroid 2-related factor 2-like [K05638]
* ube2d2 (100194508): ubiquitin-conjugating enzyme E2D 2 (UBC4/5 homolog, yeast) [K06689; EC 2.3.2.23]
* UB2D4 (106560770): ubiquitin-conjugating enzyme E2 D4-like [K06689; EC 2.3.2.23]
* UB2D2 (106563190): ubiquitin-conjugating enzyme E2 D2-like [K06689; EC 2.3.2.23]
* 106563627: ubiquitin-conjugating enzyme E2 D2 [K06689; EC 2.3.2.23]
* ub2d4 (106577066): ubiquitin-conjugating enzyme E2 D4-like [K06689; EC 2.3.2.23]
* 106580382: ubiquitin-conjugating enzyme E2 D4 [K06689; EC 2.3.2.23]
* ube2d4 (106585615): ubiquitin-conjugating enzyme E2 D4 [K06689; EC 2.3.2.23]
* ube2d1b (106595133): ubiquitin-conjugating enzyme E2 D4-like [K06689; EC 2.3.2.23]
* UB2D2 (106603036): ubiquitin-conjugating enzyme E2 D2 [K06689; EC 2.3.2.23]
* ube2d2 (106604403): ubiquitin-conjugating enzyme E2 D2 [K06689; EC 2.3.2.23]
* UB2D4 (106607701): ubiquitin-conjugating enzyme E2 D4-like [K06689; EC 2.3.2.23]
* UB2D2 (106611705): ubiquitin-conjugating enzyme E2 D2-like [K06689; EC 2.3.2.23]
* ube2d2 (106612114): ubiquitin conjugating enzyme E2 D2 [K06689; EC 2.3.2.23]
* stt3a (100196703): Dolichyl-diphosphooligosaccharide--protein glycosyltransferase subunit STT3A [K07151; EC 2.4.99.18]
* 106570075: dolichyl-diphosphooligosaccharide--protein glycosyltransferase subunit STT3B-like [K07151; EC 2.4.99.18]
* STT3B (106588202): dolichyl-diphosphooligosaccharide--protein glycosyltransferase subunit STT3B-like [K07151; EC 2.4.99.18]
* 106603544: dolichyl-diphosphooligosaccharide--protein glycosyltransferase subunit STT3A [K07151; EC 2.4.99.18]
* 106606144: dolichyl-diphosphooligosaccharide--protein glycosyltransferase subunit STT3B [K07151; EC 2.4.99.18]
* sc61g (100196855): protein transport protein SEC61 subunit gamma and related proteins [K07342]
* SC61G (106569220): protein transport protein SEC61 subunit gamma and related proteins [K07342]
* sec61g (106590555): protein transport protein SEC61 subunit gamma and related proteins [K07342]
* mbtps2 (106590709): membrane bound transcription factor peptidase, site 2 [K07765; EC 3.4.24.85]
* SAR1A (106567531): GTP-binding protein SAR1a-like [K07953; EC 3.6.5.-]
* 106604570: calnexin-like [K08054]
* canx (106611595): calnexin [K08054]
* 106612323: calnexin-like [K08054]
* pdia3 (100316863): protein disulfide isomerase family A, member 3 [K08056; EC 5.3.4.1]
* 106569891: protein disulfide-isomerase A3-like [K08056; EC 5.3.4.1]
* pdia7 (106580339): protein disulfide-isomerase A3-like [K08056; EC 5.3.4.1]
* PDIA3 (106584651): protein disulfide-isomerase A3-like [K08056; EC 5.3.4.1]
* 106588328: protein disulfide-isomerase A3-like [K08056; EC 5.3.4.1]
* CALR (106568888): calreticulin-like [K08057]
* CALR (106569608): calreticulin-like [K08057]
* CALR (106573818): calreticulin-like [K08057]
* 106584323: calreticulin-like [K08057]
* 106599148: calreticulin-like [K08057]
* CALR (106613685): calreticulin-like [K08057]
* 106613902: calreticulin-like [K08057]
* glu2b (100194784): Glucosidase 2 subunit beta [K08288]
* 106601057: glucosidase 2 subunit beta-like [K08288]
* 106607221: glucosidase 2 subunit beta-like [K08288]
* 106560820: membrane-bound transcription factor site-1 protease-like [K08653; EC 3.4.21.112]
* mbtps1 (106573750): membrane-bound transcription factor site-1 protease-like [K08653; EC 3.4.21.112]
* ern2 (106591209): serine/threonine-protein kinase/endoribonuclease IRE1-like [K08852; EC 2.7.11.1, 3.1.26.-]
* 106601756: serine/threonine-protein kinase/endoribonuclease IRE1-like [K08852; EC 2.7.11.1, 3.1.26.-]
* 106606678: serine/threonine-protein kinase/endoribonuclease IRE1-like [K08852; EC 2.7.11.1, 3.1.26.-]
* 106606681: serine/threonine-protein kinase/endoribonuclease IRE1-like [K08852; EC 2.7.11.1, 3.1.26.-]
* 106606683: serine/threonine-protein kinase/endoribonuclease IRE1-like [K08852; EC 2.7.11.1, 3.1.26.-]
* eif2ak3 (106611453): eukaryotic translation initiation factor 2 alpha kinase 3 [K08860; EC 2.7.11.1]
* xbp1 (100846957): X-box binding protein 1 [K09027]
* ATF6 (106569944): cyclic AMP-dependent transcription factor ATF-6 beta-like [K09049]
* ATF6 (106588375): cyclic AMP-dependent transcription factor ATF-6 beta-like [K09049]
* atf6 (106560503): activating transcription factor 6 [K09054]
* 106568908: cyclic AMP-dependent transcription factor ATF-6 alpha-like [K09054]
* 106599111: cyclic AMP-dependent transcription factor ATF-6 alpha-like [K09054]
* sc61b (100196587): protein transport protein SEC61 subunit beta [K09481]
* sec61b (106574520): protein transport protein SEC61 subunit beta [K09481]
* 106597416: heat shock 70 kDa protein 4L-like [K09485]
* 106610995: heat shock 70 kDa protein 4L-like [K09485]
* hyou1 (100380749): hypoxia up-regulated protein 1 [K09486]
* 106567637: hypoxia up-regulated protein 1-like [K09486]
* 106561706: endoplasmin-like [K09487]
* hsp90b1 (106609356): endoplasmin-like [K09487]
* hspa5 (100196613): 78 kDa glucose-regulated protein [K09490; EC 5.6.1.10]
* 106567149: 78 kDa glucose-regulated protein-like [K09490; EC 5.6.1.10]
* dnja1 (100195162): DnaJ homolog subfamily A member 1 [K09502]
* 106591825: dnaJ homolog subfamily A member 1-like [K09502]
* dnja2 (100286703): dnaJ homolog subfamily A member 2 [K09503]
* 106561246: dnaJ homolog subfamily A member 2-like [K09503]
* dnaja2 (106561997): DnaJ heat shock protein family (Hsp40) member A2 [K09503]
* 106573423: dnaJ homolog subfamily A member 2-like [K09503]
* dnajb1a (100195023): DnaJ homolog subfamily B member 1 [K09507]
* 106564265: dnaJ homolog subfamily B member 1-like [K09507]
* 106591679: dnaJ homolog subfamily B member 1-like [K09507]
* 106586922: dnaJ homolog subfamily B member 6-like [K09508]
* 106582367: dnaJ homolog subfamily B member 11-like [K09517]
* 106586346: dnaJ homolog subfamily B member 11-like [K09517]
* djb12 (100195341): DnaJ homolog subfamily B member 12 [K09518]
* 106577317: dnaJ homolog subfamily B member 12-like [K09518]
* 106583738: dnaJ homolog subfamily B member 12-like [K09518]
* dnajb12a (106608494): dnaJ homolog subfamily B member 12-like [K09518]
* dnjc1 (100194791): DnaJ homolog subfamily C member 1 [K09521]
* 106597112: dnaJ homolog subfamily C member 1-like [K09521]
* dnajc3a (100195528): DnaJ heat shock protein family (Hsp40) member C3 [K09523]
* 106563796: dnaJ homolog subfamily C member 3-like [K09523]
* 106577647: dnaJ homolog subfamily C member 3-like [K09523]
* dnajc3b (106608764): dnaJ homolog subfamily C member 3-like [K09523]
* dnjc5 (100286431): DnaJ homolog subfamily C member 5 [K09525]
* 106566293: dnaJ homolog subfamily C member 5-like [K09525]
* 106567344: dnaJ homolog subfamily C member 5-like [K09525]
* dnajc5b (106569113): DnaJ heat shock protein family (Hsp40) member C5 beta [K09525]
* 106571443: dnaJ homolog subfamily C member 5-like [K09525]
* DNJC5 (106572461): dnaJ homolog subfamily C member 5-like [K09525]
* 106572876: dnaJ homolog subfamily C member 5-like [K09525]
* 106599615: dnaJ homolog subfamily C member 5-like [K09525]
* 106603280: dnaJ homolog subfamily C member 5B-like [K09525]
* 106607849: dnaJ homolog subfamily C member 5-like [K09525]
* dnajc5gb (106611352): dnaJ homolog subfamily C member 5-like [K09525]
* 106582260: dnaJ homolog subfamily C member 10-like [K09530; EC 1.8.4.-]
* 106586473: dnaJ homolog subfamily C member 10-like [K09530; EC 1.8.4.-]
* sec63 (106593828): translocation protein SEC63 homolog [K09540]
* 106608371: uncharacterized LOC106608371 [K09540]
* cryaa (106574754): alpha-crystallin A chain [K09541]
* 106575746: alpha-crystallin A chain-like [K09541]
* hspb6l (100194524): small heat shock protein-like [K09542]
* hspb6 (106577983): alpha-crystallin B chain-like [K09542]
* 106569734: BAG family molecular chaperone regulator 1-like [K09555]
* bag1 (106593846): BAG family molecular chaperone regulator 1-like [K09555]
* bag2 (100196374): BCL2-associated athanogene 2 [K09556]
* 106612807: BAG family molecular chaperone regulator 2-like [K09556]
* stub1 (106579200): STIP1 homology and U-box containing protein 1 [K09561; EC 2.3.2.27]
* 106593034: STIP1 homology and U box-containing protein 1-like [K09561; EC 2.3.2.27]
* 106606340: STIP1 homology and U box-containing protein 1-like [K09561; EC 2.3.2.27]
* hpbp1 (100194918): Hsp70-binding protein 1 [K09562]
* 106606384: hsp70-binding protein 1-like [K09562]
* p4hb (106588093): prolyl 4-hydroxylase subunit beta [K09580; EC 5.3.4.1]
* pdia4 (106578385): protein disulfide-isomerase A4-like [K09582; EC 5.3.4.1]
* 106590560: protein disulfide-isomerase A4-like [K09582; EC 5.3.4.1]
* PDIA6 (106571177): protein disulfide-isomerase A6-like [K09584; EC 5.3.4.1]
* PDIA6 (106607563): protein disulfide-isomerase A6-like [K09584; EC 5.3.4.1]
* 106560436: protein ERGIC-53-like [K10080]
* 106562978: protein ERGIC-53-like [K10080]
* lman1 (106568476): lectin, mannose binding 1 [K10080]
* 106595543: protein ERGIC-53-like [K10080]
* 106604201: vesicular integral-membrane protein VIP36-like [K10082]
* 106612240: vesicular integral-membrane protein VIP36-like [K10082]
* edem1 (100380799): ER degradation enhancer, mannosidase alpha-like 1 [K10084]
* edem1 (106582760): ER degradation-enhancing alpha-mannosidase-like protein 1 [K10084]
* edem2 (106572079): ER degradation enhancing alpha-mannosidase like protein 2 [K10085]
* 106563127: ER degradation-enhancing alpha-mannosidase-like protein 3 [K10086]
* 106567281: ER degradation-enhancing alpha-mannosidase-like protein 3 [K10086]
* 106584382: ER degradation-enhancing alpha-mannosidase-like protein 3 [K10086]
* edem3 (106613826): ER degradation enhancing alpha-mannosidase like protein 3 [K10086]
* 106565599: protein OS-9-like [K10088]
* 106583228: protein OS-9-like [K10088]
* fbxo2 (106583126): F-box only protein 2-like [K10099]
* 106567261: F-box only protein 6-like [K10100]
* 106572395: F-box only protein 6-like [K10100]
* 106572398: F-box only protein 44-like [K10100]
* ube2g1 (100194539): ubiquitin-conjugating enzyme E2G 1 (UBC7 homolog, yeast) [K10575; EC 2.3.2.23]
* ub2g1 (100195437): Ubiquitin-conjugating enzyme E2 G1 [K10575; EC 2.3.2.23]
* 106567414: ubiquitin-conjugating enzyme E2 G1 [K10575; EC 2.3.2.23]
* 106579958: ubiquitin-conjugating enzyme E2 G1-like [K10575; EC 2.3.2.23]
* 106585472: ubiquitin-conjugating enzyme E2 G1-like [K10575; EC 2.3.2.23]
* 106603929: ubiquitin-conjugating enzyme E2 G1-like [K10575; EC 2.3.2.23]
* ube2j1 (100194967): ubiquitin conjugating enzyme E2 J1 [K10578; EC 2.3.2.23]
* 106571293: ubiquitin-conjugating enzyme E2 J1-like [K10578; EC 2.3.2.23]
* ube4b (100380420): ubiquitination factor E4B, UFD2 homolog (S. cerevisiae) [K10597; EC 2.3.2.27]
* ube4b (106572050): ubiquitination factor E4B [K10597; EC 2.3.2.27]
* syvn1 (106604148): E3 ubiquitin-protein ligase synoviolin-like [K10601; EC 2.3.2.27]
* 106612292: E3 ubiquitin-protein ligase synoviolin-like [K10601; EC 2.3.2.27]
* amfr2 (100380762): E3 ubiquitin-protein ligase AMFR [K10636; EC 2.3.2.36]
* amfra (106561518): E3 ubiquitin-protein ligase AMFR-like [K10636; EC 2.3.2.36]
* 106587607: E3 ubiquitin-protein ligase AMFR-like [K10636; EC 2.3.2.36]
* 106569226: E3 ubiquitin-protein ligase MARCH6-like [K10661; EC 2.3.2.27]
* 106578456: E3 ubiquitin-protein ligase MARCH6-like [K10661; EC 2.3.2.27]
* 106590587: E3 ubiquitin-protein ligase MARCH6-like [K10661; EC 2.3.2.27]
* 106599309: E3 ubiquitin-protein ligase MARCH6-like [K10661; EC 2.3.2.27]
* rnf185 (106564501): E3 ubiquitin-protein ligase RNF185 [K10666; EC 2.3.2.27]
* RN185 (106568218): E3 ubiquitin-protein ligase RNF5/185 [K10666; EC 2.3.2.27]
* 106570055: E3 ubiquitin-protein ligase RNF5-like [K10666; EC 2.3.2.27]
* 106588511: E3 ubiquitin-protein ligase RNF5-like [K10666; EC 2.3.2.27]
* rad23b (100196790): UV excision repair protein RAD23 homolog A [K10839]
* 106568459: UV excision repair protein RAD23 homolog B-like [K10839]
* 106573817: UV excision repair protein RAD23 homolog B-like [K10839]
* rad23aa (106601193): UV excision repair protein RAD23 homolog A-like [K10839]
* 106613684: UV excision repair protein RAD23 homolog B-like [K10839]
* ero1a (106610614): ERO1-like protein alpha [K10950; EC 1.8.4.-]
* s61a1 (100195187): protein transport protein SEC61 subunit alpha [K10956]
* sc61a (100380825): protein transport protein SEC61 subunit alpha [K10956]
* 106565561: protein transport protein SEC61 subunit alpha [K10956]
* 106583199: protein transport protein SEC61 subunit alpha [K10956]
* 106586106: ERO1-like protein beta [K10976; EC 1.8.4.-]
* derl1 (106592583): Derlin-1 [K11519]
* 106593653: Derlin-1 [K11519]
* 106596382: ataxin-3-like [K11863; EC 3.4.22.-]
* 106611010: ataxin-3-like [K11863; EC 3.4.22.-]
* 106598366: translocation protein SEC62-like [K12275]
* 106596931: dolichyl-diphosphooligosaccharide--protein glycosyltransferase subunit 1-like [K12666]
* dad1 (100846962): dolichyl-diphosphooligosaccharide---protein glycosyltransferase subunit DAD1/OST2 [K12668]
* DAD1 (106613943): dolichyl-diphosphooligosaccharide---protein glycosyltransferase subunit DAD1/OST2 [K12668]
* ddost (106566864): dolichyl-diphosphooligosaccharide--protein glycosyltransferase 48 kDa subunit [K12670]
* ssra (100286421): translocon-associated protein subunit alpha [K13249]
* ssr1 (106579555): translocon-associated protein subunit alpha [K13249]
* ssr1 (106590419): translocon-associated protein subunit alpha [K13249]
* SSRB (106570196): translocon-associated protein subunit beta [K13250]
* SSRB (106588555): translocon-associated protein subunit beta [K13250]
* SSRG (106581450): translocon-associated protein subunit gamma [K13251]
* SSRG (106613255): translocon-associated protein subunit gamma [K13251]
* 106562928: transitional endoplasmic reticulum ATPase-like [K13525]
* 106569430: transitional endoplasmic reticulum ATPase-like [K13525]
* 106580383: transitional endoplasmic reticulum ATPase-like [K13525]
* 106585012: transitional endoplasmic reticulum ATPase [K13525]
* 106565882: ubiquitin thioesterase OTU1 [K13719; EC 3.1.2.-]
* yod1 (106582999): YOD1 deubiquitinase [K13719; EC 3.1.2.-]
* 106598694: putative ubiquitin thioesterase otu1 [K13719; EC 3.1.2.-]
* 106579628: thioredoxin domain-containing protein 5-like [K13984; EC 5.3.4.1]
* txndc5 (106590251): thioredoxin domain-containing protein 5-like [K13984; EC 5.3.4.1]
* derl3 (100195686): Derlin-2/3 [K13989]
* DERL2 (106567674): Derlin-2/3 [K13989]
* 106603453: Derlin-2/3 [K13989]
* 106589909: ribosome-binding protein 1-like [K14000]
* 106604943: nucleotide exchange factor SIL1 [K14001]
* sil1 (106611970): nucleotide exchange factor SIL1 [K14001]
* PREB (106584151): prolactin regulatory element-binding protein [K14003]
* PREB (106605034): prolactin regulatory element-binding protein [K14003]
* sec13 (100195739): SEC13 homolog, nuclear pore and COPII coat complex component [K14004]
* 106604626: protein transport protein Sec24B-like [K14007]
* 106608613: protein transport protein Sec24D-like [K14007]
* bcap31 (106566495): B-cell receptor-associated protein 31 [K14009]
* tr1l1 (100306868): translocating chain-associated membrane protein 1 [K14010]
* 106566729: translocating chain-associated membrane protein 1 [K14010]
* 106571933: translocating chain-associated membrane protein 1 [K14010]
* tram1 (106579719): translocating chain-associated membrane protein 1 [K14010]
* 106584400: UBX domain-containing protein 6 [K14011]
* ubxn6 (106613809): UBX domain-containing protein 6 [K14011]
* svip (100194845): small VCP/p97-interacting protein [K14014]
* 106589896: nuclear protein localization protein 4 homolog [K14015]
* nploc4 (106611933): NPL4 homolog, ubiquitin recognition factor [K14015]
* UFD1 (106580431): ubiquitin fusion degradation protein 1 homolog [K14016]
* UFD1 (106585051): ubiquitin fusion degradation protein 1 homolog [K14016]
* plap (100195414): phospholipase A-2-activating protein [K14018]
* PLAP (106608623): phospholipase A-2-activating protein [K14018]
* 106604863: wolframin-like [K14020]
* selenos (100195902): selenoprotein S [K14025]
* SELS (106562600): selenoprotein S [K14025]
* 106587789: selenoprotein S [K14025]
* 106607650: protein sel-1 homolog 1-like [K14026]
* herpud1 (100380390): homocysteine-responsive endoplasmic reticulum-resident ubiquitin-like domain member 1 protein [K14027]
* herpud1 (106573722): homocysteine-responsive endoplasmic reticulum-resident ubiquitin-like domain member 1 protein [K14027]
* 106592046: magnesium transporter protein 1-like [K19478]
* tusc3 (106602198): tumor suppressor candidate 3 [K19478]
* 106604089: magnesium transporter protein 1-like [K19478]
* man1b1a (106563131): endoplasmic reticulum mannosyl-oligosaccharide 1,2-alpha-mannosidase-like [K23741; EC 3.2.1.209]
* 106579997: endoplasmic reticulum mannosyl-oligosaccharide 1,2-alpha-mannosidase-like [K23741; EC 3.2.1.209]
* 106585427: endoplasmic reticulum mannosyl-oligosaccharide 1,2-alpha-mannosidase-like [K23741; EC 3.2.1.209]
* saks1 (100306750): UBX domain-containing protein 1/4 [K24348]
* ubxn4 (100380801): UBX domain-containing protein 1/4 [K24348]
* 106586313: UBX domain-containing protein 1/4 [K24348]
* ubxn1 (106612087): UBX domain-containing protein 1/4 [K24348]
* ubxn2a (106608048): UBX domain-containing protein 2A [K24349]
* ubxn8 (100195678): UBX domain-containing protein 8 [K24351]
* U527 (106577458): oligosaccharyltransferase complex subunit OSTC [K26501]
* kcp2 (100195729): dolichyl-diphosphooligosaccharide--protein glycosyltransferase subunit KCP2 [K28202]
* KCP2 (106574234): dolichyl-diphosphooligosaccharide--protein glycosyltransferase subunit KCP2 [K28202]
* 106605672: dolichyl-diphosphooligosaccharide--protein glycosyltransferase subunit KCP2 [K28202]
